Pyruvate metabolism in Dictyostelium purpureum
Subsystem of Path2Models BMID000000142276, a genome-scale metabolic model of Dictyostelium purpureum. It holds 28 reactions and 31 genes.
The model assigns no subsystems; reactions are grouped by the KEGG pathway of their KEGG reaction, so a group may be only a fragment of its pathway. Arrows are two-way because the pipeline did not curate directions.

1. Succinate:ubiquinone oxidoreductase, EC 1.3.5.1
   succinate(2-) + Ubiquinone ⇌ Ubiquinol + fumarate(2-)  (intracellular)
   Genes: DICPUDRAFT_150238 or DICPUDRAFT_48520 or DICPUDRAFT_98679
   KEGG R02164

2. (S)-malate hydro-lyase (fumarate-forming), EC 4.2.1.2
   H2O + fumarate(2-) ⇌ (S)-malate  (intracellular)
   Genes: DICPUDRAFT_158228
   KEGG R01082

3. (S)-malate:NAD+ oxidoreductase, EC 1.1.1.299, 1.1.1.37, 1.1.1.38
   H(+) + NADH(2-) + oxaloacetate ⇌ NAD(+) + (S)-malate  (intracellular)
   Genes: DICPUDRAFT_76668 or DICPUDRAFT_91907
   KEGG R00342

4. (S)-Malate:NADP+ oxidoreductase(oxaloacetate-decarboxylating), EC 1.1.1.38, 1.1.1.39, 1.1.1.40, 4.1.1.3
   CO(2) + pyruvate + NADPH ⇌ NADP(+) + (S)-malate  (intracellular)
   Genes: DICPUDRAFT_44565
   KEGG R00216

5. acetyl-CoA:glyoxylate C-acetyltransferase (thioester-hydrolysing, carboxymethyl-forming), EC 2.3.3.9, 4.1.3.2
   H2O + acetyl-CoA(4-) + glyoxylate ⇌ H(+) + CoA + (S)-malate  (intracellular)
   Genes: DICPUDRAFT_48509
   KEGG R00472

6. (S)-malate:NAD+ oxidoreductase (decarboxylating), EC 1.1.1.38, 1.1.1.39, 1.1.1.40, 4.1.1.3
   NAD(+) + (S)-malate ⇌ NADH(2-) + CO(2) + pyruvate  (intracellular)
   Genes: DICPUDRAFT_44565
   KEGG R00214

7. pyruvate:thiamin diphosphate acetaldehydetransferase (decarboxylating), EC 1.2.4.1, 2.2.1.6, 4.1.1.1
   H(+) + H(+) + pyruvate + Thiamine diphosphate ⇌ CO(2) + 2-Hydroxyethyl-ThPP  (intracellular)
   Genes: DICPUDRAFT_146888 or DICPUDRAFT_51682 or DICPUDRAFT_149003 or DICPUDRAFT_46221
   KEGG R00014

8. R03270, EC 1.2.4.1
   H(+) + [Dihydrolipoyllysine-residue acetyltransferase] S-acetyldihydrolipoyllysine + Thiamine diphosphate ⇌ 2-Hydroxyethyl-ThPP + Enzyme N6-(lipoyl)lysine  (intracellular)
   Genes: DICPUDRAFT_146888 or DICPUDRAFT_51682 or DICPUDRAFT_149003 or DICPUDRAFT_46221
   KEGG R03270

9. enzyme N6-(dihydrolipoyl)lysine:NAD+ oxidoreductase, EC 1.8.1.4
   H(+) + NADH(2-) + Enzyme N6-(lipoyl)lysine ⇌ dihydrolipoylprotein + NAD(+)  (intracellular)
   Genes: DICPUDRAFT_46221 or DICPUDRAFT_46241 or DICPUDRAFT_56740 or DICPUDRAFT_157306 or DICPUDRAFT_49625 or DICPUDRAFT_93881 or DICPUDRAFT_146888 or DICPUDRAFT_149003 or DICPUDRAFT_51682
   KEGG R07618

10. acetyl-CoA:enzyme N6-(dihydrolipoyl)lysine S-acetyltransferase, EC 2.3.1.12
   dihydrolipoylprotein + acetyl-CoA(4-) ⇌ CoA + [Dihydrolipoyllysine-residue acetyltransferase] S-acetyldihydrolipoyllysine  (intracellular)
   Genes: DICPUDRAFT_149003 or DICPUDRAFT_146888 or DICPUDRAFT_46221 or DICPUDRAFT_51682
   KEGG R02569

11. Acetaldehyde:NAD+ oxidoreductase, EC 1.17.1.4, 1.2.1.18, 1.2.1.19, 1.2.1.21, 1.2.1.22, 1.2.1.24, 1.2.1.28, 1.2.1.3, 1.2.1.31, 1.2.1.32, 1.2.1.36, 1.2.1.39, 1.2.1.41, 1.2.1.46, 1.2.1.47, 1.2.1.48, 1.2.1.5, 1.2.1.69, 1.2.1.8, 1.5.1.12
   H2O + acetaldehyde + NAD(+) ⇌ 2 H(+) + NADH(2-) + acetate  (intracellular)
   Genes: DICPUDRAFT_151785
   KEGG R00710

12. ATP:acetate adenylyltransferase, EC 6.2.1.1
   H(+) + acetate + ATP ⇌ diphosphate(3-) + acetyl AMP  (intracellular)
   Genes: DICPUDRAFT_159099 or DICPUDRAFT_51144
   KEGG R00316

13. acetyl adenylate:CoA acetyltransferase, EC 6.2.1.1
   H(+) + AMP + acetyl-CoA(4-) ⇌ CoA + acetyl AMP  (intracellular)
   Genes: DICPUDRAFT_159099 or DICPUDRAFT_51144
   KEGG R00236

14. Acetaldehyde:NADP+ oxidoreductase, EC 1.2.1.3, 1.2.1.4, 1.2.1.5
   H2O + NADP(+) + acetaldehyde ⇌ 2 H(+) + acetate + NADPH  (intracellular)
   Genes: DICPUDRAFT_151785
   KEGG R00711

15. Acetate:CoA ligase (ADP-forming), EC 6.2.1.13
   CoA + acetate + ATP ⇌ acetyl-CoA(4-) + ADP + phosphate  (intracellular)
   Genes: DICPUDRAFT_159099 or DICPUDRAFT_51144
   KEGG R00229

16. Acetyl-CoA:acetyl-CoA C-acetyltransferase, EC 2.3.1.16, 2.3.1.9
   CoA + acetoacetyl-CoA(4-) ⇌ 2 acetyl-CoA(4-)  (intracellular)
   Genes: DICPUDRAFT_41631
   KEGG R00238

17. Acetyl-CoA:carbon-dioxide ligase (ADP-forming), EC 6.4.1.2
   H(+) + malonyl-CoA(5-) + ADP + phosphate ⇌ acetyl-CoA(4-) + ATP + bicarbonate  (intracellular)
   Genes: DICPUDRAFT_50897
   KEGG R00742

18. Acetyl-CoA:formate C-acetyltransferase, EC 1.97.1.4, 2.3.1.54
   CoA + pyruvate ⇌ acetyl-CoA(4-) + formate  (intracellular)
   Genes: DICPUDRAFT_146888 or DICPUDRAFT_149003 or DICPUDRAFT_46221 or DICPUDRAFT_51682
   KEGG R00212

19. pyruvate:ferredoxin 2-oxidoreductase (CoA-acetylating), EC 1.2.7.-, 1.2.7.1
   H(+) + CO(2) + reduced ferredoxin + acetyl-CoA(4-) ⇌ CoA + oxidized ferredoxin + pyruvate  (intracellular)
   Genes: DICPUDRAFT_146888 or DICPUDRAFT_149003 or DICPUDRAFT_46221 or DICPUDRAFT_51682
   KEGG R01196

20. ATP:pyruvate 2-O-phosphotransferase, EC 2.7.1.40
   pyruvate + ATP ⇌ H(+) + ADP + phosphoenolpyruvate  (intracellular)
   Genes: DICPUDRAFT_50437 or DICPUDRAFT_33096 or DICPUDRAFT_93125 or DICPUDRAFT_97095
   KEGG R00200

21. GTP:oxaloacetate carboxy-lyase (adding GTP;phosphoenolpyruvate-forming), EC 4.1.1.32
   H(+) + oxaloacetate + GTP ⇌ CO(2) + GDP(2-) + phosphoenolpyruvate  (intracellular)
   Genes: DICPUDRAFT_152772 or DICPUDRAFT_47664 or DICPUDRAFT_97713
   KEGG R00431

22. ITP:oxaloacetate carboxy-lyase (adding ITP; phosphoenolpyruvate-forming), EC 4.1.1.32, 4.1.1.49
   H(+) + CO(2) + phosphoenolpyruvate + IDP ⇌ ITP(3-) + oxaloacetate  (intracellular)
   Genes: DICPUDRAFT_152772 or DICPUDRAFT_47664 or DICPUDRAFT_97713
   KEGG R00726

23. ATP:oxaloacetate carboxy-lyase (transphosphorylating;phosphoenolpyruvate-forming), EC 4.1.1.49
   CO(2) + ADP + phosphoenolpyruvate ⇌ ATP + oxaloacetate  (intracellular)
   Genes: DICPUDRAFT_47664 or DICPUDRAFT_152772 or DICPUDRAFT_97713
   KEGG R00341

24. phosphate:oxaloacetate carboxy-lyase (adding phosphate;phosphoenolpyruvate-forming), EC 4.1.1.31
   H(+) + oxaloacetate + phosphate ⇌ CO(2) + H2O + phosphoenolpyruvate  (intracellular)
   Genes: DICPUDRAFT_97713 or DICPUDRAFT_152772 or DICPUDRAFT_47664
   KEGG R00345

25. NTP:pyruvate O2-phosphotransferase, EC 2.7.1.40
   pyruvate + ribonucleoside triphosphate ⇌ ribonucleoside diphosphate + phosphoenolpyruvate  (intracellular)
   Genes: DICPUDRAFT_50437
   KEGG R02320

26. ATP:pyruvate,water phosphotransferase, EC 2.7.9.2
   H2O + pyruvate + ATP ⇌ 2 H(+) + AMP + phosphoenolpyruvate + phosphate  (intracellular)
   Genes: DICPUDRAFT_50437
   KEGG R00199

27. (R)-S-Lactoylglutathione methylglyoxal-lyase (isomerizing), EC 4.4.1.5
   methylglyoxal + glutathione ⇌ (R)-S-lactoylglutathionate(1-)  (intracellular)
   Genes: DICPUDRAFT_54340
   KEGG R02530

28. (R)-S-Lactoylglutathione hydrolase, EC 3.1.2.6
   H(+) + (R)-lactate + glutathione ⇌ (R)-S-lactoylglutathionate(1-) + H2O  (intracellular)
   Genes: DICPUDRAFT_151708
   KEGG R01736